L-methionine biosynthesis via de novo pathway in Bathycoccus prasinos

Class: Amino-acid biosynthesis. Proteins placed by automatic annotation (unreviewed entries).

Sub-pathway: L-homoserine from L-aspartate
Step 1 of 3: aspartate kinase (EC 2.7.2.4); homoserine dehydrogenase (EC 1.1.1.3). Genes: Bathy10g00930 (K8EIM9)
  L-aspartate + ATP = 4-phospho-L-aspartate + ADP [RHEA:23776]
  L-homoserine + NADP(+) = L-aspartate 4-semialdehyde + NADPH + H(+) [RHEA:15761]
Step 2 of 3: aspartate-semialdehyde dehydrogenase (EC 1.2.1.11). Genes: Bathy01g02460 (K8E965)
  L-aspartate 4-semialdehyde + phosphate + NADP(+) = 4-phospho-L-aspartate + NADPH + H(+) [RHEA:24284]
Step 3 of 3: homoserine dehydrogenase (EC 1.1.1.3). Genes: Bathy15g00250 (K8FCX4)
  L-homoserine + NADP(+) = L-aspartate 4-semialdehyde + NADPH + H(+) [RHEA:15761]

Not placed at a step:
Other members. Genes: Bathy01g01500 (K8E9U6), Bathy07g01400 (K8F2M0)
